Lactococcus petauri L9

Carbohydrate-active enzymes of this genome, by CAZy family (locus or protein name [GenBank protein]).
Taxonomy ID: 1940789
Lineage: cellular organisms; Bacteria; Bacillati; Bacillota; Bacilli; Lactobacillales; Streptococcaceae; Lactococcus
Glycoside Hydrolases (GH) in 32 proteins; GlycosylTransferases (GT) in 28 proteins; Carbohydrate Esterases (CE) in 2 proteins; Auxiliary Activitys (AA) in 1 proteins; Carbohydrate-Binding Modules (CBM) in 5 proteins

GH1
  ACI1SY_04015 [XKS69951.1]
  ACI1SY_01490 [XKS69469.1]
  ACI1SY_08085 [XKS68884.1]
  ACI1SY_01495 [XKS69470.1]
  ACI1SY_08090 [XKS68885.1]
  ACI1SY_02770 (AscB) [XKS69709.1]
  ACI1SY_02410 [XKS69641.1]
  ACI1SY_05080 [XKS68362.1]
GH13
  ACI1SY_02545 [XKS69668.1]
  ACI1SY_05795 (TreC) [XKS68494.1]
  ACI1SY_06210 [XKS68574.1]
  ACI1SY_06960 (fragment) [XKS68703.1]
GH18
  ACI1SY_05085 [XKS68363.1]
GH20
  ACI1SY_07195 (fragment) [XKS68746.1]
GH23
  ACI1SY_07335 [XKS68771.1]
GH25
  ACI1SY_00670 [XKS69314.1]
  ACI1SY_03500 [XKS69849.1]
GH25+CBM50+CBM50
  ACI1SY_05550 [XKS68449.1]
GH32
  ACI1SY_01895 [XKS69542.1]
GH38
  ACI1SY_04005 [XKS69949.1]
  ACI1SY_05095 [XKS68365.1]
GH65
  ACI1SY_02550 [XKS69669.1]
GH73
  ACI1SY_04470 [XKS70033.1]
  ACI1SY_03510 [XKS69851.1]
  ACI1SY_08075 [XKS68882.1]
GH73+CBM50+CBM50
  ACI1SY_01690 [XKS69505.1]
GH125
  ACI1SY_05090 [XKS68364.1]
GH170
  ACI1SY_05380 [XKS68419.1]
  ACI1SY_05225 [XKS68391.1]
GHnc
  ACI1SY_05445 [XKS68432.1]
GT2
  ACI1SY_02655 [XKS69687.1]
  ACI1SY_00570 [XKS69294.1]
  ACI1SY_00640 [XKS69308.1]
  ACI1SY_00605 [XKS69301.1]
  ACI1SY_00645 [XKS69309.1]
  ACI1SY_09525 [XKS69143.1]
  ACI1SY_09070 [XKS69070.1]
GT2+GT4
  ACI1SY_00585 [XKS69297.1]
GT4
  ACI1SY_00650 [XKS69310.1]
  ACI1SY_04385 (GtfA) [XKS70016.1]
  ACI1SY_00595 [XKS69299.1]
  ACI1SY_00565 (Cps2T) [XKS69293.1]
  ACI1SY_09215 [XKS69086.1]
  ACI1SY_09210 [XKS69085.1]
  ACI1SY_00635 [XKS69307.1]
  ACI1SY_00620 [XKS69304.1]
GT8
  ACI1SY_04390 (GtfB) [XKS70017.1]
GT28
  ACI1SY_02215 (MurG) [XKS69604.1]
GT51
  ACI1SY_01525 [XKS69474.1]
  ACI1SY_01325 [XKS69436.1]
  ACI1SY_01700 [XKS69507.1]
  ACI1SY_00725 [XKS69323.1]
GT113
  ACI1SY_04380 (fragment) [XKS70015.1]
  ACI1SY_04375 (fragment) [XKS70014.1]
GT119
  ACI1SY_03140 [XKS69778.1]
  ACI1SY_01840 [XKS69533.1]
GTnc
  ACI1SY_00600 [XKS69300.1]
CE4
  ACI1SY_07215 [XKS70128.1]
CE9
  ACI1SY_03310 (NagA) [XKS69811.1]
AA10
  ACI1SY_04725 [XKS70080.1]
CBM34+GH13
  ACI1SY_02540 [XKS69667.1]
CBM48+GH13
  ACI1SY_09235 [XKS69090.1]
CBM50
  ACI1SY_06135 [XKS68560.1]